# Naphthalene degradation - Streptococcus iniae ISNO
KEGG pathway sio00626
Organism: Streptococcus iniae ISNO (Prokaryotes > Bacteria > Bacilli > Streptococcus)
Genes are placed on KEGG's reference pathway by orthology. The organism may not use every step.
Class: Metabolism > Xenobiotics biodegradation and metabolism

Reactions
- 1-Hydroxymethylnaphthalene => 1-Naphthaldehyde. 1-Hydroxymethylnaphthalene + NAD+ <=> 1-Naphthaldehyde + NADH + H+ (R06917, EC 1.1.1.1). Catalysed by acetaldehyde dehydrogenase / alcohol dehydrogenase: DW64_00360, DW64_01090; alcohol dehydrogenase, propanol-preferring: adhP (DW64_00605).
- (2-Naphthyl)methanol => 2-Naphthaldehyde. (2-Naphthyl)methanol + NAD+ <=> 2-Naphthaldehyde + NADH + H+ (R06927, EC 1.1.1.1). Catalysed by acetaldehyde dehydrogenase / alcohol dehydrogenase: DW64_00360, DW64_01090; alcohol dehydrogenase, propanol-preferring: adhP.

Compounds on the reference map, across all species
Catechol; Succinyl-CoA; 2,5-Dihydroxybenzoate; Salicylate; Naphthalene; (2-Naphthyl)methanol; 2,3-Dihydroxytoluene; Naphthalene-1,2-diol; 1-Hydroxy-2-naphthoate; cis-1,2-Dihydronaphthalene-1,2-diol; Salicylaldehyde; trans-o-Hydroxybenzylidenepyruvate; 2-Hydroxychromene-2-carboxylate; 4-Methylcatechol; 1-Methylnaphthalene; cis-1,2-Dihydroxy-1,2-dihydro-8-methylnaphthalene; 1,2-Dihydroxy-8-methylnaphthalene; 2-Hydroxy-8-methylchromene-2-carboxylate; 2-Hydroxy-3-methylbenzalpyruvate; 3-Methylsalicylaldehyde; 3-Methylsalicylate; 1-Hydroxymethylnaphthalene; 1-Naphthaldehyde; 1-Naphthoic acid; cis-1,2-Dihydroxy-1,2-dihydro-8-carboxynaphthalene; 1,2-Dihydroxy-8-carboxynaphthalene; 2-Carboxy-2-hydroxy-8-carboxychromene; 2-Hydroxy-3-carboxybenzalpyruvate; 3-Formylsalicylic acid; 2-Hydroxyisophthalic acid; 2-Methylnaphthalene; 2-Naphthaldehyde; 4-Formylsalicylic acid; 2-Naphthoic acid; cis-1,2-Dihydroxy-1,2-dihydro-7-methylnaphthalene; 4-Methylsalicylate; cis-1,2-Dihydroxy-1,2-dihydro-7-hydroxymethylnaphthalene; 1,2-Dihydroxy-7-hydroxymethylnaphthalene; 2-Hydroxy-7-hydroxymethylchromene-2-carboxylate; 2-Hydroxy-4-hydroxymethylbenzalpyruvate; 4-Hydroxymethylsalicylaldehyde; 4-Hydroxymethylsalicylate; 4-Hydroxymethylcatechol; 5,6,7,8-Tetrahydro-2-naphthoic acid; cis-2-Carboxycyclohexyl-acetic acid; Decahydro-2-naphthoic acid; Tetralin; 2-Naphtylmethylsuccinic acid; Naphthyl-2-methyl-succinyl-CoA; Naphthyl-2-methylene-succinyl-CoA; Naphthyl-2-hydroxymethyl-succinyl CoA; Naphthyl-2-oxomethyl-succinyl-CoA; 2-Naphthoyl-CoA; 1,6-Naphthalenedisulfonic acid; 2,6-Naphthalenedisulfonic acid; 1,2-Dihydroxynaphthalene-6-sulfonate; (Z)-4-(2-Hydroxy-5-sulfonatophenyl)-2-oxo-3-butenoate; 5-Sulfosalicylate; 1-Naphthalenesulfonic acid; 2-Naphthalenesulfonic acid

Related pathways
- Tyrosine metabolism; Benzoate degradation
